# Propanoate metabolism - Octopus bimaculoides (California two-spot octopus)
KEGG pathway obi00640
Organism: Octopus bimaculoides (California two-spot octopus) (Eukaryotes > Animals > other Protostomes > Mollusks)
Genes are placed on KEGG's reference pathway by orthology. The organism may not use every step.
Class: Metabolism > Carbohydrate metabolism

Propanoyl-CoA metabolism, propanoyl-CoA => succinyl-CoA (module M00741, complete in this genome)
(1) Propanoyl-CoA => (S)-Methylmalonyl-CoA. ATP + Propanoyl-CoA + HCO3- <=> ADP + Orthophosphate + (S)-Methylmalonyl-CoA (R01859, EC 6.4.1.3). Catalysed by propionyl-CoA carboxylase alpha subunit: 106884216; propionyl-CoA carboxylase beta subunit: 106873570.
(2) (S)-Methylmalonyl-CoA <=> (R)-Methylmalonyl-CoA. (R)-Methylmalonyl-CoA <=> (S)-Methylmalonyl-CoA (R02765, EC 5.1.99.1). Catalysed by methylmalonyl-CoA/ethylmalonyl-CoA epimerase: 106868106.
(3) (R)-Methylmalonyl-CoA <=> Succinyl-CoA (R00833, EC 5.4.99.2). Catalysed by methylmalonyl-CoA mutase: 106881069.

Malonate semialdehyde pathway, propanoyl-CoA => acetyl-CoA (module M00013, partly present)
(1) Propanoyl-CoA <=> Propenoyl-CoA. Electron-transferring flavoprotein + Propanoyl-CoA <=> Reduced electron-transferring flavoprotein + Propenoyl-CoA (R04432, EC 1.3.8.1). Catalysed by butyryl-CoA dehydrogenase: 106874336. Alternatively: Propanoyl-CoA + Oxygen <=> Propenoyl-CoA + Hydrogen peroxide (R12356, EC 1.3.3.6). Catalysed by acyl-CoA oxidase: 106883939, 106871617.
(2) Propenoyl-CoA <=> 3-Hydroxypropionyl-CoA. 3-Hydroxypropionyl-CoA <=> Propenoyl-CoA + H2O (R03045, EC 4.2.1.17). Catalysed by enoyl-CoA hydratase: 106872368; enoyl-CoA hydratase / long-chain 3-hydroxyacyl-CoA dehydrogenase: 106883270.
(3) 3-Hydroxypropionyl-CoA => 3-Hydroxypropanoate. 3-Hydroxypropanoate + CoA <=> 3-Hydroxypropionyl-CoA + H2O (R03158, EC 3.1.2.4). Catalysed by 3-hydroxyisobutyryl-CoA hydrolase: 106869583.
(4) 3-Hydroxypropanoate <=> 3-Oxopropanoate. Reaction R01608. No gene is listed for this step.
(5) 3-Oxopropanoate => Acetyl-CoA. 3-Oxopropanoate + CoA + NAD+ <=> Acetyl-CoA + CO2 + NADH + H+ (R00705, EC 1.2.1.18, 1.2.1.27). Catalysed by malonate-semialdehyde dehydrogenase (acetylating) / methylmalonate-semialdehyde dehydrogenase: 106879407. Alternatively: 3-Oxopropanoate + CoA + NADP+ <=> Acetyl-CoA + CO2 + NADPH + H+ (R00706, EC 1.2.1.18). Catalysed by malonate-semialdehyde dehydrogenase (acetylating) / methylmalonate-semialdehyde dehydrogenase: 106879407.

Further reactions
- Propanoyl-CoA <=> Propionyladenylate. Propionyladenylate + CoA <=> AMP + Propanoyl-CoA (R00926, EC 6.2.1.1, 6.2.1.17). Catalysed by acetyl-CoA synthetase: 106874874, 106871585; propionyl-CoA synthetase: 106871378.
- Propionyladenylate <=> Propanoate. ATP + Propanoate <=> Diphosphate + Propionyladenylate (R01354, EC 6.2.1.1, 6.2.1.17). Catalysed by acetyl-CoA synthetase: 106874874, 106871585; propionyl-CoA synthetase: 106871378.
- Thiamin diphosphate + 2-Oxobutanoate => 2-(alpha-Hydroxypropyl)thiamine diphosphate. 2-Oxobutanoate + Thiamin diphosphate <=> 2-(alpha-Hydroxypropyl)thiamine diphosphate + CO2 (R10996, EC 1.2.4.4). Catalysed by 2-oxoisovalerate dehydrogenase E1 component subunit alpha: 106879837; 2-oxoisovalerate dehydrogenase E1 component subunit beta: 106875153.
- 2-(alpha-Hydroxypropyl)thiamine diphosphate + Enzyme N6-(lipoyl)lysine <=> Enzyme N6-(S-propyldihydrolipoyl)lysine + Thiamin diphosphate (R10997, EC 1.2.4.4). Catalysed by 2-oxoisovalerate dehydrogenase E1 component subunit alpha: 106879837; 2-oxoisovalerate dehydrogenase E1 component subunit beta: 106875153.
- Enzyme N6-(S-propyldihydrolipoyl)lysine => Enzyme N6-(dihydrolipoyl)lysine + Propanoyl-CoA. Propanoyl-CoA + Enzyme N6-(dihydrolipoyl)lysine <=> CoA + Enzyme N6-(S-propyldihydrolipoyl)lysine (R10998, EC 2.3.1.168). Catalysed by 2-oxoisovalerate dehydrogenase E2 component (dihydrolipoyl transacylase): 106880374.
- Enzyme N6-(dihydrolipoyl)lysine => Enzyme N6-(lipoyl)lysine. Enzyme N6-(dihydrolipoyl)lysine + NAD+ <=> Enzyme N6-(lipoyl)lysine + NADH + H+ (R07618, EC 1.8.1.4). Catalysed by dihydrolipoyl dehydrogenase: 106870829.
- beta-Alanine <=> 3-Oxopropanoate. beta-Alanine + 2-Oxoglutarate <=> 3-Oxopropanoate + L-Glutamate (R00908, EC 2.6.1.19). Catalysed by 4-aminobutyrate aminotransferase / (S)-3-amino-2-methylpropionate transaminase: 106873727, 106882406.
- Acetyl-CoA => Malonyl-CoA. ATP + Acetyl-CoA + HCO3- <=> ADP + Orthophosphate + Malonyl-CoA (R00742, EC 6.4.1.2). Catalysed by acetyl-CoA carboxylase / biotin carboxylase 1: 106879448.
- Malonyl-CoA => Acetyl-CoA. Malonyl-CoA <=> Acetyl-CoA + CO2 (R00233, EC 4.1.1.9). Catalysed by malonyl-CoA decarboxylase: 106880595.
- (S)-Methylmalonyl-CoA => Propanoyl-CoA. (S)-Methylmalonyl-CoA <=> Propanoyl-CoA + CO2 (R00923, EC 4.1.1.-). Catalysed by ethylmalonyl-CoA/methylmalonyl-CoA decarboxylase: 106867393.
- (S)-Methylmalonate semialdehyde => Propanoyl-CoA. (S)-Methylmalonate semialdehyde + CoA + NAD+ <=> Propanoyl-CoA + CO2 + NADH + H+ (R00935, EC 1.2.1.27). Catalysed by malonate-semialdehyde dehydrogenase (acetylating) / methylmalonate-semialdehyde dehydrogenase: 106879407.
- Succinate <=> Succinyl-CoA. GTP + Succinate + CoA <=> GDP + Orthophosphate + Succinyl-CoA (R00432, EC 6.2.1.4). Catalysed by succinyl-CoA synthetase alpha subunit: 106878574; succinyl-CoA synthetase beta subunit: 106875047, 106882163.

Modules complete in this genome
- Propanoyl-CoA metabolism, propanoyl-CoA => succinyl-CoA (M00741)
